(R)-pantothenate biosynthesis in Streptomyces echinatus

Class: Cofactor biosynthesis. Proteins placed by automatic annotation (unreviewed entries).

Sub-pathway: (R)-pantoate from 3-methyl-2-oxobutanoate
Step 1 of 2: 3-methyl-2-oxobutanoate hydroxymethyltransferase (EC 2.1.2.11). Genes: panB (FHS34_000784, A0A7W9UPD0)
  (6R)-5,10-methylene-5,6,7,8-tetrahydrofolate + 3-methyl-2-oxobutanoate + H2O = 2-dehydropantoate + (6S)-5,6,7,8-tetrahydrofolate [RHEA:11824]
Step 2 of 2: 2-dehydropantoate 2-reductase (EC 1.1.1.169). Genes: FHS34_000665 (A0A7W9UNF9), FHS34_006436 (A0A7W9UUU2)
  (R)-pantoate + NADP(+) = 2-dehydropantoate + NADPH + H(+) [RHEA:16233]

Sub-pathway: beta-alanine from L-aspartate
Step 1 of 1: aspartate 1-decarboxylase (EC 4.1.1.11). Genes: panD (FHS34_003775, A0A7W9URS9)
  L-aspartate + H(+) = beta-alanine + CO2 [RHEA:19497]

Sub-pathway: (R)-pantothenate from (R)-pantoate and beta-alanine
Step 1 of 1: pantoate--beta-alanine ligase (AMP-forming) (EC 6.3.2.1). Genes: panC (FHS34_008157, A0A7W9Q4W1)
  (R)-pantoate + beta-alanine + ATP = (R)-pantothenate + AMP + diphosphate + H(+) [RHEA:10912]
